2763671.3 (emmamglass/ProbioticsAndWomensHealth): Tryptophan metabolism
Organism: Jingyaoa shaoxingensis
9 reactions and 7 genes.
The model file names no subsystems; reactions are grouped by the subsystem or pathway that their identifiers have in BiGG, VMH, KEGG or MetaCyc, so a group may be only a fragment of its pathway.
Identifiers like blab:EYS05_02130 are KEGG genes, often of other species, which seem to stand in for this genome's matching genes.

- 5-Hydroxyindoleacetaldehyde + H2O + NAD <=> 5-Hydroxyindoleacetate + NADH + 2 H+ in the cytosol. 5-Hydroxyindoleacetaldehyde:NAD+ oxidoreductase (EC 1.2.1.3), encoded by blab:EYS05_02130.
- Indoleacetaldehyde + H2O + NAD <=> Indoleacetate + NADH + 2 H+ in the cytosol. Indole-3-acetaldehyde:NAD+ oxidoreductase (EC 1.2.1.3), encoded by blab:EYS05_02130.
- 3-Indoleacetonitrile + 2 H2O <=> NH3 + Indoleacetate in the cytosol. 3-Indoleacetonitrile aminohydrolase (EC 3.5.5.1), encoded by ges:VT84_22790.
- o-Aminomuconate + H2O => 4-Oxalocrotonate + NH3 in the cytosol. 2-Aminomuconate Aminohydrolase (EC 3.5.99.5), encoded by theh:G7079_08035 or pko:PKOR_08740.
- 2 3-Hydroxyanthranilate + 4 O2 => 2 O2- + Cinnavalininate + 2 H2O2 + 2 H+ in the cytosol. Hydorogen-peroxide:hydrogen-peroxide oxidoreductase (EC 1.11.1.21, 1.11.1.6), encoded by rsa:RSal33209_0845.
- N-Formylkynurenine + H2O <=> L-Kynurenine + Formate + H+ in the cytosol. Arylformamidase (EC 3.5.1.9), encoded by mhw:ACT01_02475.
- 5-Hydroxy-N-formylkynurenine + H2O <=> 5-Hydroxykynurenine + Formate + H+ in the cytosol. Aryl-formylamine amidohydrolase (EC 3.5.1.9), encoded by mhw:ACT01_02475.
- Formylanthranilate + H2O <=> Formate + H+ + Anthranilate in the cytosol. N-Formylanthranilate amidohydrolase (EC 3.5.1.9), encoded by mhw:ACT01_02475.
- Indole-3-acetamide + H2O => NH3 + Indoleacetate in the cytosol. Indole Acetamide Hydrolase (EC 3.5.1.4), encoded by lagg:B0E33_10030.